Riboflavin metabolism - Nitrospira defluvii
KEGG pathway nde00740
Organism: Nitrospira defluvii (Prokaryotes > Bacteria > Nitrospirota > Nitrospira)
Genes are placed on KEGG's reference pathway by orthology. The organism may not use every step.
Class: Metabolism > Metabolism of cofactors and vitamins

Riboflavin biosynthesis, plants and bacteria, GTP => riboflavin/FMN/FAD (module M00125, partly present):
(1) GTP => 2,5-Diamino-6-(5-phospho-D-ribosylamino)pyrimidin-4(3H)-one. GTP + 4 H2O <=> Formate + 2,5-Diamino-6-(5-phospho-D-ribosylamino)pyrimidin-4(3H)-one + 2 Orthophosphate (R00425, EC 3.5.4.25). Catalysed by 3,4-dihydroxy 2-butanone 4-phosphate synthase / GTP cyclohydrolase II: ribBA (NIDE1383).
(2) 2,5-Diamino-6-(5-phospho-D-ribosylamino)pyrimidin-4(3H)-one => 5-Amino-6-(5'-phosphoribosylamino)uracil. 2,5-Diamino-6-(5-phospho-D-ribosylamino)pyrimidin-4(3H)-one + H2O <=> 5-Amino-6-(5'-phosphoribosylamino)uracil + Ammonia (R03459, EC 3.5.4.26). Catalysed by diaminohydroxyphosphoribosylaminopyrimidine deaminase / 5-amino-6-(5-phosphoribosylamino)uracil reductase: ribD (NIDE1635).
(3) 5-Amino-6-(5'-phosphoribosylamino)uracil => 5-Amino-6-(5'-phospho-D-ribitylamino)uracil. 5-Amino-6-(5'-phospho-D-ribitylamino)uracil + NADP+ <=> 5-Amino-6-(5'-phosphoribosylamino)uracil + NADPH + H+ (R03458, EC 1.1.1.193). Catalysed by diaminohydroxyphosphoribosylaminopyrimidine deaminase / 5-amino-6-(5-phosphoribosylamino)uracil reductase: ribD.
(4) 5-Amino-6-(5'-phospho-D-ribitylamino)uracil => 5-Amino-6-(1-D-ribitylamino)uracil. Reaction R07280. No gene is listed for this step.
(5) New starting compound: D-Ribulose 5-phosphate => L-3,4-Dihydroxybutan-2-one 4-phosphate. D-Ribulose 5-phosphate <=> L-3,4-Dihydroxybutan-2-one 4-phosphate + Formate (R07281, EC 4.1.99.12). Catalysed by 3,4-dihydroxy 2-butanone 4-phosphate synthase / GTP cyclohydrolase II: ribBA.
(6) 5-Amino-6-(1-D-ribitylamino)uracil + L-3,4-Dihydroxybutan-2-one 4-phosphate => 6,7-Dimethyl-8-(D-ribityl)lumazine. 5-Amino-6-(1-D-ribitylamino)uracil + L-3,4-Dihydroxybutan-2-one 4-phosphate <=> 6,7-Dimethyl-8-(D-ribityl)lumazine + 2 H2O + Orthophosphate (R04457, EC 2.5.1.78). Catalysed by 6,7-dimethyl-8-ribityllumazine synthase: ribH (NIDE1384).
(7) 6,7-Dimethyl-8-(D-ribityl)lumazine => Riboflavin. 2 6,7-Dimethyl-8-(D-ribityl)lumazine <=> Riboflavin + 5-Amino-6-(1-D-ribitylamino)uracil (R00066, EC 2.5.1.9). Catalysed by riboflavin synthase: ribE (NIDE1641).
(8) Riboflavin => FMN. ATP + Riboflavin <=> ADP + FMN (R00549, EC 2.7.1.26). Catalysed by riboflavin kinase / FMN adenylyltransferase: ribF (NIDE2740).
(9) FMN => FAD. ATP + FMN <=> Diphosphate + FAD (R00161, EC 2.7.7.2). Catalysed by riboflavin kinase / FMN adenylyltransferase: ribF.

Further reactions:
Reduced FMN => Dimethylbenzimidazole. Reduced FMN + Oxygen <=> Dimethylbenzimidazole + D-Erythrose 4-phosphate + H2O (R09083, EC 1.13.11.79). Catalysed by 5,6-dimethylbenzimidazole synthase: bluB (NIDE2104), NIDE2667.
Dimethylallyl diphosphate => Dimethylallyl phosphate. Dimethylallyl diphosphate + H2O <=> Dimethylallyl phosphate + Orthophosphate (R12896, EC 3.6.1.-). Catalysed by ADP-ribose diphosphatase: nudF (NIDE0319).
